A KEGG organism pathway
Organism: Halothiobacillus neapolitanus (Prokaryotes > Bacteria > other Gammaproteobacteria > Halothiobacillus)
Genes are placed on KEGG's reference pathway by orthology. The organism may not use every step.

Reactions
- Succinate + Quinone => Fumarate + Hydroquinone. Quinone + Succinate <=> Hydroquinone + Fumarate (R02164, EC 1.3.5.1). Catalysed by succinate dehydrogenase flavoprotein subunit: Hneap_2362; succinate dehydrogenase iron-sulfur subunit: Hneap_2361; succinate dehydrogenase cytochrome b subunit: Hneap_2364; succinate dehydrogenase membrane anchor subunit: Hneap_2363.
- Ubiquinone + NADH + H+ => Ubiquinol + NAD+. Ubiquinone + NADH + H+ + 4 H+ <=> Ubiquinol + NAD+ + 4 H+ (R11945, EC 7.1.1.2). Catalysed by NADH-quinone oxidoreductase subunit A: Hneap_1964; NADH-quinone oxidoreductase subunit B: Hneap_1963; NADH-quinone oxidoreductase subunit C: Hneap_1962; NADH-quinone oxidoreductase subunit D: Hneap_1961; NADH-quinone oxidoreductase subunit E: Hneap_1960; NADH-quinone oxidoreductase subunit F: Hneap_1959; NADH-quinone oxidoreductase subunit G: Hneap_1958; NADH-quinone oxidoreductase subunit H: Hneap_1957; NADH-quinone oxidoreductase subunit I: Hneap_1956; NADH-quinone oxidoreductase subunit J: Hneap_1955; NADH-quinone oxidoreductase subunit K: Hneap_1954; NADH-quinone oxidoreductase subunit L: Hneap_1953; NADH-quinone oxidoreductase subunit M: Hneap_1952; NADH-quinone oxidoreductase subunit N: Hneap_1951.

Other genes on the map
- Hneap_1138: ubiquinol-cytochrome c reductase, iron-sulfur subunit [K00411; EC 7.1.1.8]
- Hneap_1139: Cytochrome b/b6 domain protein [K00412]
- Hneap_1140: cytochrome c1 [K00413]
- Hneap_2402: protoheme IX farnesyltransferase [K02257; EC 2.5.1.141]
- Hneap_2405: cytochrome c oxidase, subunit I [K02274; EC 7.1.1.9]
- Hneap_2406: cytochrome c oxidase, subunit II [K02275; EC 7.1.1.9]
- Hneap_2398: cytochrome oxidase assembly [K02259; EC 1.17.99.9]
- Hneap_1880: cytochrome c oxidase, cbb3-type, subunit I [K00404; EC 7.1.1.9]
- Hneap_1119: cytochrome c oxidase, cbb3-type, subunit I [K00404; EC 7.1.1.9]
- Hneap_1879: cytochrome c oxidase, cbb3-type, subunit II [K00405]
- Hneap_1877: cytochrome c oxidase, cbb3-type, subunit III [K00406]
- Hneap_1294: cytochrome bd ubiquinol oxidase subunit I [K00425; EC 7.1.1.7]
- Hneap_1295: cytochrome d ubiquinol oxidase, subunit II [K00426; EC 7.1.1.7]
- Hneap_2327: ATP synthase F1, alpha subunit [K02111; EC 7.1.2.2, 7.2.2.1]
- Hneap_2325: ATP synthase F1, beta subunit [K02112; EC 7.1.2.2, 7.2.2.1]
- Hneap_2326: ATP synthase F1, gamma subunit [K02115]
- Hneap_2328: ATP synthase F1, delta subunit [K02113]
- Hneap_2324: ATP synthase F1, epsilon subunit [K02114]
- Hneap_2331: ATP synthase F0, A subunit [K02108]
- Hneap_2329: ATP synthase F0, B subunit [K02109]
- Hneap_2330: ATP synthase F0, C subunit [K02110]
- Hneap_0971: plasma-membrane proton-efflux P-type ATPase [K01535; EC 7.1.2.1]
- Hneap_1402: plasma-membrane proton-efflux P-type ATPase [K01535; EC 7.1.2.1]
- Hneap_1272: Inorganic diphosphatase [K01507; EC 3.6.1.1]
- Hneap_0266: Polyphosphate kinase [K00937; EC 2.7.4.1]
- Hneap_0972: protein of unknown function DUF344 [K22468; EC 2.7.4.34]

The pathway described above: Oxidative phosphorylation - Halothiobacillus neapolitanus
KEGG pathway hna00190
Class: Metabolism > Energy metabolism

Modules complete in this genome
- NADH:quinone oxidoreductase, prokaryotes (M00144)
- Succinate dehydrogenase, prokaryotes (M00149)
- Cytochrome bc1 complex respiratory unit (M00151)
- F-type ATPase, prokaryotes and chloroplasts (M00157)
